Clusters of the STRING functional association network
Organism: Acinetobacter lwoffii

Diaminopimelate biosynthetic process: asd, dapA, dapB, dapD, lysC
Phenylalanine, tyrosine and tryptophan biosynthesis, and Histidine metabolism: BVG18_00940, trpD, trpC, thrH, dadA, BVG18_02890, hisC, hisD, hisG, trpB, trpF, trpE, hisB, hisH, hisA, hisF, serB, hisI, aroK, aroB, aroE, trpA, BVG18_10860, BVG18_11410, pheA, hisC-2, aroA, hisZ, trpB-2, aroC, BVG18_13010, aroQ, ilvA
Aromatic amino acid family metabolic process, and L-phosphoserine phosphatase activity: BVG18_00940, trpD, trpC, thrH, BVG18_02890, trpB, trpF, trpE, serB, aroK, aroB, aroE, trpA, BVG18_11410, aroA, trpB-2, aroC, aroQ, ilvA
Amine biosynthetic process, and L-phosphoserine phosphatase activity: BVG18_00940, trpD, trpC, thrH, BVG18_02890, trpB, trpF, trpE, serB, trpA, BVG18_11410, trpB-2, ilvA
Amine biosynthetic process: BVG18_00940, trpD, trpC, trpF, trpE
Tryptophan synthase activity, and L-phosphoserine phosphatase activity: thrH, trpB, serB, trpA, trpB-2, ilvA
Chorismate biosynthetic process: aroK, aroB, aroE, aroA, aroC, aroQ
Histidine metabolism, and D-alanine catabolic process: dadA, hisC, hisD, hisG, hisB, hisH, hisA, hisF, hisI, BVG18_10860, pheA, hisC-2, hisZ, BVG18_13010
Histidine metabolism: hisD, hisB, hisH, hisF, hisI
Novobiocin biosynthesis, and D-alanine catabolic process: dadA, hisC, BVG18_10860, pheA, hisC-2, BVG18_13010
Cysteine and methionine metabolism, and Methylenetetrahydrofolate reductase: metH, thrB, thrC, BVG18_06925, BVG18_07175, BVG18_07830, metF, sahH, metZ, cysK, BVG18_14775, metN, BVG18_14785, trmJ, cysE, BVG18_14805, metK, BVG18_16635, metE
Cysteine and methionine metabolism, and Methylenetetrahydrofolate reductase: metH, thrB, thrC, BVG18_06925, BVG18_07175, BVG18_07830, metF, sahH, metZ, metK, BVG18_16635, metE
Methylenetetrahydrofolate reductase, and Cobalamin: metH, metF, metK, BVG18_16635, metE
Mixed, incl. Methionine transmembrane transporter activity, and Cysteine biosynthetic process from serine: cysK, BVG18_14775, metN, BVG18_14785, trmJ, cysE, BVG18_14805
Ribonucleoside monophosphate metabolic process, and Metal-dependent hydrolase: surE, purB, rutG, folD, BVG18_01595, rdgB, purU, BVG18_03880, BVG18_03885, truA, guaB, pyrE, purC, purK, purE, guaD, hpt, BVG18_05950, guaA, ppnP, xpt, carB, carA, purN, purM, purL, glyA, BVG18_11470, purA, purT, pyrF, aspA, purH, purD, BVG18_14920, purF, BVG18_15250, pyrD, BVG18_15410, pyrB
Ribonucleoside monophosphate metabolic process, and Metal-dependent hydrolase: surE, purB, rutG, folD, BVG18_01595, rdgB, purU, guaB, pyrE, purC, purK, purE, guaD, hpt, BVG18_05950, guaA, ppnP, xpt, carB, carA, purN, purM, purL, glyA, BVG18_11470, purT, pyrF, purH, purD, BVG18_14920, purF, BVG18_15250, pyrD, BVG18_15410, pyrB
De novo IMP biosynthetic process, and Pyrimidine biosynthesis: purB, rutG, folD, purU, pyrE, purC, purK, purE, BVG18_05950, carB, carA, purN, purM, purL, glyA, purT, pyrF, purH, purD, purF, BVG18_15250, pyrD, BVG18_15410, pyrB
De novo IMP biosynthetic process: purB, folD, purU, purC, purK, purE, purN, purM, purL, glyA, purT, purH, purD, purF, BVG18_15250
De novo IMP biosynthetic process: purB, purC, purK, purE, purN, purM, purL, purH, purD, purF
De novo IMP biosynthetic process: purB, purC, purK, purE, purL
De novo IMP biosynthetic process: purN, purM, purH, purD, purF
De novo UMP biosynthetic process: pyrE, carB, carA, pyrF, pyrD, BVG18_15410, pyrB
Mixed, incl. Purine-containing compound salvage, and GMP biosynthesis: surE, BVG18_01595, rdgB, guaB, guaD, hpt, guaA, ppnP, xpt, BVG18_11470, BVG18_14920
GMP biosynthesis, and Purine salvage: rdgB, guaB, guaA, xpt, BVG18_14920
Purine nucleobase salvage, and Amidohydrolase family: BVG18_01595, guaD, hpt, ppnP, BVG18_11470
Mixed, incl. Fumarase C C-terminus, and Cyanoamino acid metabolism: BVG18_03880, BVG18_03885, truA, purA, aspA
Mixed, incl. Thiamine metabolism, and Isoprenoid biosynthetic process: BVG18_01840, BVG18_02275, thiO, ispG, orn, rsgA, BVG18_03515, grxC, tenA, glmM, glmS, glmU, thiL, nusB, ribE, ribB, BVG18_06825, glnK, Amt, nrdR, ribD, BVG18_06850, BVG18_06855, BVG18_06860, thiC, ispH, ribA, dxs, BVG18_07725, BVG18_09110, BVG18_09835, ribB-2, ispE, BVG18_11385, thiM, BVG18_12580, BVG18_12650, BVG18_12655, ispD, BVG18_13015, ispF, dxr, thiE, thiS, thiG
Mixed, incl. Thiamine metabolism, and Riboflavin metabolic process: BVG18_02275, thiO, orn, rsgA, BVG18_03515, grxC, tenA, glmM, glmS, glmU, thiL, nusB, ribE, ribB, BVG18_06825, glnK, Amt, nrdR, ribD, BVG18_06850, BVG18_06855, BVG18_06860, thiC, ribA, BVG18_07725, BVG18_09110, ribB-2, BVG18_11385, thiM, BVG18_12580, thiE, thiS, thiG
Mixed, incl. Riboflavin biosynthesis, and Amino sugar and nucleotide sugar metabolism: glmM, glmS, glmU, nusB, ribE, ribB, BVG18_06825, glnK, Amt, nrdR, ribD, BVG18_06850, BVG18_06855, BVG18_06860, ribA, BVG18_07725, ribB-2
Riboflavin biosynthesis, and Transcription antitermination: glmM, glmS, glmU, nusB, ribE, ribB, ribD, BVG18_06855, ribA, BVG18_07725, ribB-2
Riboflavin biosynthesis: ribE, ribB, ribD, BVG18_06855, ribA, ribB-2
Mixed, incl. DedA family, and ATP cone domain: glnK, Amt, nrdR, BVG18_06850, BVG18_06860
Thiamine metabolism, and ThiS family: BVG18_02275, thiO, orn, rsgA, BVG18_03515, grxC, tenA, thiL, thiC, BVG18_09110, BVG18_11385, thiM, BVG18_12580, thiE, thiS, thiG
Thiamine metabolic process, and NUDIX domain: BVG18_02275, thiO, tenA, thiC, BVG18_09110, BVG18_11385, thiM, BVG18_12580, thiE, thiS, thiG
Thiamine diphosphate metabolic process, and NUDIX domain: thiC, BVG18_11385, BVG18_12580, thiS, thiG
Mixed, incl. Glutaredoxin, GrxC, and PurM-like, N-terminal domain: orn, rsgA, BVG18_03515, grxC, thiL
Isoprenoid biosynthetic process: BVG18_01840, ispG, ispH, dxs, BVG18_09835, ispE, BVG18_12650, BVG18_12655, ispD, ispF, dxr
Isopentenyl diphosphate metabolic process: ispG, ispH, ispE, ispD, ispF
Mixed, incl. Cellular modified amino acid biosynthetic process, and Coenzyme A metabolic process: folE, AL1T_12760, scpB, BVG18_02565, ligA, BVG18_02640, smc, AL1T_12560, BVG18_02655, coaX, AL1T_10570, rapZ, panC, panB, folK, pcnB, BVG18_03325, mazG, BVG18_03335, thyA, BVG18_03730, BVG18_05500, ribF, lspA, BVG18_05520, AL1T_26950, BVG18_06310, coaBC, folC, panD, coaD, folP, folB, BVG18_12595
Mixed, incl. Tetrahydrofolate biosynthetic process, and Pantothenate biosynthesis: folE, AL1T_10570, rapZ, panC, panB, folK, pcnB, BVG18_03325, mazG, BVG18_03335, thyA, BVG18_03730, BVG18_06310, folC, panD, folP, folB, BVG18_12595
